Glycerophospholipid metabolism in Rhodococcus tukisamuensis

Class: Membrane lipid metabolism. Proteins placed by automatic annotation (unreviewed entries).

Member: glycerol-3-phosphate dehydrogenase [NAD(P)(+)] (EC 1.1.1.94); glycerol-3-phosphate dehydrogenase (NAD(+)) (EC 1.1.1.8). Genes: gpsA (SAMN05444580_106153, A0A1G6XDD9), gpsA (SAMN05444580_12038, A0A1G7DQ57)
  sn-glycerol 3-phosphate + NAD(+) = dihydroxyacetone phosphate + NADH + H(+) [RHEA:11092]
  sn-glycerol 3-phosphate + NADP(+) = dihydroxyacetone phosphate + NADPH + H(+) [RHEA:11096]
